L-proline biosynthesis in Flexivirga oryzae

Class: Amino-acid biosynthesis. Proteins placed by automatic annotation (unreviewed entries).

Sub-pathway: L-glutamate 5-semialdehyde from L-glutamate
Step 1 of 2: glutamate 5-kinase (EC 2.7.2.11). Genes: proB (FHU39_000903, A0A839N2A1)
  L-glutamate + ATP = L-glutamyl 5-phosphate + ADP [RHEA:14877]
Step 2 of 2: glutamate-5-semialdehyde dehydrogenase (EC 1.2.1.41). Genes: proA (FHU39_000907, A0A839N4K1)
  L-glutamate 5-semialdehyde + phosphate + NADP(+) = L-glutamyl 5-phosphate + NADPH + H(+) [RHEA:19541]

Sub-pathway: L-proline from L-glutamate 5-semialdehyde
Step 1 of 1: pyrroline-5-carboxylate reductase (EC 1.5.1.2). Genes: proC (FHU39_002940, A0A839NEH4)
  L-proline + NAD(+) = (S)-1-pyrroline-5-carboxylate + NADH + 2 H(+) [RHEA:14105]
  L-proline + NADP(+) = (S)-1-pyrroline-5-carboxylate + NADPH + 2 H(+) [RHEA:14109]
